Halioxenophilus aromaticivorans KU68F

Carbohydrate-active enzymes of this genome, by CAZy family (locus or protein name [GenBank protein]).
Taxonomy ID: 1306992
Lineage: cellular organisms; Bacteria; Pseudomonadati; Pseudomonadota; Gammaproteobacteria; Alteromonadales; Alteromonadaceae; Halioxenophilus
Glycoside Hydrolases (GH) in 41 proteins; GlycosylTransferases (GT) in 49 proteins; Polysaccharide Lyases (PL) in 7 proteins; Carbohydrate Esterases (CE) in 9 proteins; Carbohydrate-Binding Modules (CBM) in 8 proteins

GH3
  R50071_29330 [BFM07729.1]
  R50071_48810 [BFM09677.1]
  R50071_21900 (NagZ) [BFM06986.1]
GH5+CBM2+CBM2
  R50071_04240 [BFM05220.1]
GH13
  R50071_31900 [BFM07986.1]
  R50071_39530 (GtfA) [BFM08749.1]
  R50071_00830 [BFM04879.1]
GH23
  R50071_25980 [BFM07394.1]
  R50071_21790 (SlT) [BFM06975.1]
  R50071_17140 (MltF) [BFM06510.1]
GH23+CBM50+CBM50
  R50071_26690 [BFM07465.1]
GH28
  R50071_03540 (fragment) [BFM05150.1]
  R50071_08170 [BFM05613.1]
  R50071_45130 (Pelb_1) [BFM09309.1]
  R50071_46440 (Pelb_2) [BFM09440.1]
GH32
  R50071_12420 [BFM06038.1]
GH43+CBM91
  R50071_45050 [BFM09301.1]
GH51
  R50071_49630 [BFM09759.1]
  R50071_07660 [BFM05562.1]
  R50071_34010 [BFM08197.1]
GH73
  R50071_19000 (FlgJ) [BFM06696.1]
GH78
  R50071_20380 [BFM06834.1]
  R50071_24110 [BFM07207.1]
GH79
  R50071_30440 [BFM07840.1]
GH103
  R50071_06490 (MltB) [BFM05445.1]
GH105
  R50071_03430 [BFM05139.1]
  R50071_46460 [BFM09442.1]
  R50071_45090 [BFM09305.1]
GH106
  R50071_36880 [BFM08484.1]
GH114
  R50071_32540 [BFM08050.1]
GH148
  R50071_09950 [BFM05791.1]
GH178
  R50071_45990 [BFM09395.1]
GH186
  R50071_18850 (MdoG) [BFM06681.1]
  R50071_08500 [BFM05646.1]
GHnc
  R50071_36450 [BFM08441.1]
  R50071_07740 [BFM05570.1]
  R50071_17760 [BFM06572.1]
  R50071_42580 [BFM09054.1]
  R50071_23630 (MltG) [BFM07159.1]
  R50071_06500 (RlpA) [BFM05446.1]
GT1
  R50071_23700 [BFM07166.1]
GT2
  R50071_41590 [BFM08955.1]
  R50071_19850 [BFM06781.1]
  R50071_14550 [BFM06251.1]
  R50071_05690 [BFM05365.1]
  R50071_08060 [BFM05602.1]
  R50071_07730 [BFM05569.1]
  R50071_18570 [BFM06653.1]
  R50071_10510 [BFM05847.1]
  R50071_39570 (PgaC) [BFM08753.1]
  R50071_05720 [BFM05368.1]
  R50071_19950 [BFM06791.1]
  R50071_07070 [BFM05503.1]
  R50071_14540 [BFM06250.1]
  R50071_18860 [BFM06682.1]
GT2+GT4
  R50071_19830 [BFM06779.1]
GT4
  R50071_11200 [BFM05916.1]
  R50071_45970 [BFM09393.1]
  R50071_28090 (fragment) [BFM07605.1]
  R50071_10250 [BFM05821.1]
  R50071_10500 [BFM05846.1]
  R50071_17500 (fragment) [BFM06546.1]
  R50071_07680 [BFM05564.1]
  R50071_11230 [BFM05919.1]
  R50071_07430 (fragment) [BFM05539.1]
  R50071_07700 [BFM05566.1]
  R50071_07440 [BFM05540.1]
  R50071_20870 [BFM06883.1]
  R50071_07450 (fragment) [BFM05541.1]
GT9
  R50071_43070 (WaaC) (fragment) [BFM09103.1]
GT19
  R50071_13910 (LpxB) [BFM06187.1]
GT20
  R50071_45730 (GgpS) [BFM09369.1]
GT25
  R50071_49590 (fragment) [BFM09755.1]
  R50071_11290 [BFM05925.1]
GT26
  R50071_05710 [BFM05367.1]
GT28
  R50071_14330 (MurG) [BFM06229.1]
GT30
  R50071_43050 (WaaA) [BFM09101.1]
GT32
  R50071_19920 (fragment) [BFM06788.1]
GT41
  R50071_19050 [BFM06701.1]
GT51
  R50071_09340 (MrcB) [BFM05730.1]
  R50071_03890 [BFM05185.1]
GT81
  R50071_31920 [BFM07988.1]
GT94
  R50071_07490 (fragment) [BFM05545.1]
  R50071_11250 [BFM05921.1]
GT119
  R50071_06480 (RodA) [BFM05444.1]
  R50071_14320 (FtsW) [BFM06228.1]
GTnc
  R50071_14560 (fragment) [BFM06252.1]
  R50071_19860 [BFM06782.1]
PL1
  R50071_14940 [BFM06290.1]
PL6
  R50071_37030 (fragment) [BFM08499.1]
  R50071_37020 (fragment) [BFM08498.1]
PL10+CE12
  R50071_44980 [BFM09294.1]
PL11
  R50071_43670 (RhgW) [BFM09163.1]
PL17
  R50071_36970 [BFM08493.1]
PL26
  R50071_03420 [BFM05138.1]
CE4
  R50071_33180 (PuuE) [BFM08114.1]
CE4+GH153
  R50071_39560 (PgaB) [BFM08752.1]
CE8
  R50071_30280 [BFM07824.1]
  R50071_44970 [BFM09293.1]
CE9
  R50071_49470 (NagA) [BFM09743.1]
CE11
  R50071_14390 (LpxC) [BFM06235.1]
CE12
  R50071_44990 [BFM09295.1]
CE12+CE12
  R50071_03510 [BFM05147.1]
CBM13
  R50071_04250 [BFM05221.1]
CBM50
  R50071_00470 [BFM04843.1]
  R50071_05100 [BFM05306.1]
  R50071_43920 (KbP) [BFM09188.1]
CBM91
  R50071_45000 [BFM09296.1]